Organism: Galactobacter valiniphilus. Proteins placed by automatic annotation (unreviewed entries).

Sub-pathway: FMN from riboflavin (ATP route)
Step 1 of 1: riboflavin kinase (EC 2.7.1.26); FAD synthase (EC 2.7.7.2). Genes: DWB68_09505 (A0A399J8Z9)
  riboflavin + ATP = FMN + ADP + H(+) [RHEA:14357]
  FMN + ATP + H(+) = FAD + diphosphate [RHEA:17237]

Pathway: FMN biosynthesis (cofactor biosynthesis) in Galactobacter valiniphilus.
